Organism: Roseivivax halodurans JCM 10272. Proteins placed by automatic annotation (unreviewed entries).

Sub-pathway: heme A from heme O
Step 1 of 1: heme a synthase (EC 1.17.99.9). Genes: ctaA (OCH239_13330, X7ED16)
  Fe(II)-heme o + 2 A + H2O = Fe(II)-heme a + 2 AH2 [RHEA:63388]

Pathway: heme A biosynthesis (porphyrin-containing compound metabolism) in Roseivivax halodurans JCM 10272.
